L-homocysteine biosynthesis in Sphingomonas rubra

Class: Amino-acid biosynthesis. Proteins placed by automatic annotation (unreviewed entries).

Sub-pathway: L-homocysteine from S-adenosyl-L-homocysteine
Step 1 of 1: adenosylhomocysteinase (EC 3.13.2.1). Genes: ahcY (SAMN04488241_104168, A0A1I5RWP9)
  S-adenosyl-L-homocysteine + H2O = L-homocysteine + adenosine [RHEA:21708]
